A KEGG organism pathway
Organism: Butyrivibrio proteoclasticus (Prokaryotes > Bacteria > Clostridia > Butyrivibrio)
The steps and any description are KEGG's general ones. This genome's genes are matched to them by orthology.

## Genes
- bpr_I0975: polyribonucleotide nucleotidyltransferase [K00962; EC 2.7.7.8]
- rnr (bpr_I1296): ribonuclease R Rnr [K12573; EC 3.1.13.1]
- bpr_I1286: RNA helicase DEAD/DEAH box family [K05592; EC 5.6.2.7]
- rho (bpr_I1723): transcription termination factor Rho [K03628]
- bpr_I1637: HD/KH domain-containing protein [K18682; EC 3.1.-.-]
- bpr_I2614: RNA-metabolising metallo-beta-lactamase [K12574; EC 3.1.-.-]
- bpr_IV134: metallo-beta-lactamase family protein [K12574; EC 3.1.-.-]
- bpr_I2246: metallo-beta-lactamase family protein [K12574; EC 3.1.-.-]
- bpr_I1666: metallo-beta-lactamase family protein [K12574; EC 3.1.-.-]
- bpr_III098: RNA-metabolising metallo-beta-lactamase [K12574; EC 3.1.-.-]
- pfkA4 (bpr_I2767): 6-phosphofructokinase PfkA4 [K00850; EC 2.7.1.11]
- dnaK (bpr_I2625): chaperone protein DnaK [K04043]
- groEL (bpr_I1193): chaperonin GroEL [K04077; EC 5.6.1.7]
- ppk (bpr_I1728): polyphosphate kinase Ppk [K00937; EC 2.7.4.1]

This pathway is RNA degradation - Butyrivibrio proteoclasticus.
KEGG pathway bpb03018
Class: Genetic Information Processing > Folding, sorting and degradation
